Organism: Sus scrofa

Receptors in cell-cell communication lists:
- EGFR: listed by ConnectomeDB2025; inferred from the human pair; PMID 19804359

Ligand: EFEMP1